Pentose and glucuronate interconversions - Mycolicibacterium aichiense
KEGG pathway maic00040
Organism: Mycolicibacterium aichiense (Prokaryotes > Bacteria > Actinomycetota > Mycolicibacterium)
Derived from the reference map by orthology, which does not show that the pathway is active here.
Class: Metabolism > Carbohydrate metabolism

## Reactions
UDP-glucose <=> UDP-glucuronate. UDP-glucose + H2O + 2 NAD+ <=> UDP-glucuronate + 2 NADH + 2 H+ (R00286, EC 1.1.1.22). Catalysed by UDPglucose 6-dehydrogenase: MAIC_46540, MAIC_51580.
Xylitol <=> D-Xylulose. Xylitol + NAD+ <=> D-Xylulose + NADH + H+ (R01896, EC 1.1.1.14). Catalysed by L-iditol 2-dehydrogenase: MAIC_27920, MAIC_41220, MAIC_52500.
D-Xylulose <=> D-Xylulose 5-phosphate. ATP + D-Xylulose <=> ADP + D-Xylulose 5-phosphate (R01639, EC 2.7.1.17). Catalysed by xylulokinase: MAIC_23280, MAIC_23750, xylB (MAIC_37810).
D-Glucose 1-phosphate => UDP-glucose. UTP + D-Glucose 1-phosphate <=> Diphosphate + UDP-glucose (R00289, EC 2.7.7.9). Catalysed by UTP--glucose-1-phosphate uridylyltransferase: galU (MAIC_09750).
2,5-Dioxopentanoate => 2-Oxoglutarate. 2,5-Dioxopentanoate + NAD+ + H2O <=> 2-Oxoglutarate + NADH + H+ (R11768, EC 1.2.1.-). Catalysed by alpha-ketoglutaric semialdehyde dehydrogenase: MAIC_52470.
D-Ribulose 5-phosphate <=> D-Xylulose 5-phosphate (R01529, EC 5.1.3.1). Catalysed by ribulose-phosphate 3-epimerase: rpe (MAIC_23630).
